# Phytohormone action > gibberellin > modification and degradation

Organism: Chenopodium quinoa
Source: MapMan bin assignment (MapMan store resource 546)

Phytohormone action > gibberellin > modification and degradation > gibberellin modification enzyme (ELA) (2):
aur62031670-ra, aur62032553-ra

Phytohormone action > gibberellin > modification and degradation > gibberellin-A12 hydration enzyme (GAS2) (3):
- aur62042705-ra
- aur62044619-ra
- aur62026978-ra

Phytohormone action > gibberellin > modification and degradation > gibberellin 2-oxidase (Ga2-Ox) (3):
- aur62002752-ra
- aur62011753-ra
- aur62024597-ra

Identifier: 11.6.3
Parent bin: Phytohormone action > gibberellin
Child terms with annotated genes: Phytohormone action > gibberellin > modification and degradation > gibberellin modification enzyme (ELA) (2); Phytohormone action > gibberellin > modification and degradation > gibberellin-A12 hydration enzyme (GAS2) (3); Phytohormone action > gibberellin > modification and degradation > gibberellin 2-oxidase (Ga2-Ox) (3)
